Organism: Dioscorea dumetorum
Source: MapMan bin assignment (PLAZA 5.0)

Genes assigned to this bin (2):
- DDU272G0327
- DDU479G0160

MapMan bin: Carbohydrate metabolism > nucleotide sugar biosynthesis > UDP-N-acetylglucosamine biosynthesis > de novo biosynthesis > UDP-N-acetylglucosamine pyrophosphorylase
Identifier: 3.13.9.1.4
Parent bin: Carbohydrate metabolism > nucleotide sugar biosynthesis > UDP-N-acetylglucosamine biosynthesis > de novo biosynthesis
